Porphyrin metabolism - Neomoorella thermoacetica DSM 2955
KEGG pathway mthz00860
Organism: Neomoorella thermoacetica DSM 2955 (Prokaryotes > Bacteria > Clostridia > Neomoorella)
Projected from a reference pathway through KEGG orthologs, so not all of it need apply to this organism.
Class: Metabolism > Metabolism of cofactors and vitamins

Porphyrins are a group of chemical compounds with the backbone ring structure consisting of four linked pyrrole units. Metal complexes of porphyrins, as well as those of corrinoids with the one-carbon shorter ring structure, play important biological roles. They include iron-containing heme, magnesium-containing chlorophyll, nickel-containing coenzyme F430 and cobalt-containing cobamide (such as vitamin B12 coenzyme) as shown in this map.

Heme biosynthesis, archaea, siroheme => heme (module M00847, complete in this genome):
1) Siroheme => 12,18-Didecarboxysiroheme. Siroheme <=> 12,18-Didecarboxysiroheme + 2 CO2 (R12000, EC 4.1.1.111). Catalysed by siroheme decarboxylase: MOTHA_c23310, MOTHA_c23300.
2) 12,18-Didecarboxysiroheme <=> Fe-coproporphyrin III (R12001). Catalysed by Fe-coproporphyrin III synthase: albA2 (MOTHA_c13140).
3) Fe-coproporphyrin III => Heme. Fe-coproporphyrin III + 2 S-Adenosyl-L-methionine <=> Heme + 2 CO2 + 2 5'-Deoxyadenosine + 2 L-Methionine (R12002, EC 1.3.98.6). Catalysed by AdoMet-dependent heme synthase: albA1 (MOTHA_c13120).

Cobalamin biosynthesis, anaerobic, uroporphyrinogen III => sirohydrochlorin => cobyrinate a,c-diamide (module M00924, partly present):
1) Uroporphyrinogen III => Precorrin 2. 2 S-Adenosyl-L-methionine + Uroporphyrinogen III <=> 2 S-Adenosyl-L-homocysteine + Precorrin 2 (R03194, EC 2.1.1.107). Catalysed by uroporphyrinogen III methyltransferase / synthase: nasF (MOTHA_c13150).
2) Precorrin 2 => Sirohydrochlorin. Precorrin 2 + NAD+ <=> Sirohydrochlorin + NADH + H+ (R03947, EC 1.3.1.76). Catalysed by precorrin-2 dehydrogenase: cysG (MOTHA_c13180).
3) Sirohydrochlorin => Cobalt-sirohydrochlorin. Reaction R05807. No gene is listed for this step.
4) Cobalt-sirohydrochlorin => Cobalt-factor III. Cobalt-sirohydrochlorin + S-Adenosyl-L-methionine <=> Cobalt-factor III + S-Adenosyl-L-homocysteine (R05808, EC 2.1.1.151). Catalysed by precorrin-2/cobalt-factor-2 C20-methyltransferase: cbiL (MOTHA_c11400).
5) Cobalt-factor III => Cobalt-precorrin 4. S-Adenosyl-L-methionine + Cobalt-factor III + Reduced acceptor <=> S-Adenosyl-L-homocysteine + Cobalt-precorrin 4 + Acceptor (R11580, EC 2.1.1.272). Catalysed by precorrin-3B C17-methyltransferase / cobalt-factor III methyltransferase: cbiH (MOTHA_c11430).
6) Cobalt-precorrin 4 => Cobalt-precorrin 5A. Cobalt-precorrin 4 + S-Adenosyl-L-methionine <=> Cobalt-precorrin 5A + S-Adenosyl-L-homocysteine (R05810, EC 2.1.1.271). Catalysed by precorrin-4/cobalt-precorrin-4 C11-methyltransferase: cbiF (MOTHA_c11410).
7) Cobalt-precorrin 5A => Cobalt-precorrin 5B. Cobalt-precorrin 5A + H2O <=> Cobalt-precorrin 5B + Acetaldehyde (R07772, EC 3.7.1.12). Catalysed by cobalt-precorrin 5A hydrolase: MOTHA_c11420.
8) Cobalt-precorrin 5B => Cobalt-precorrin 6. Cobalt-precorrin 5B + S-Adenosyl-L-methionine <=> Cobalt-precorrin 6 + S-Adenosyl-L-homocysteine (R07773, EC 2.1.1.195). Catalysed by cobalt-precorrin-5B (C1)-methyltransferase: MOTHA_c11370.
9) Cobalt-precorrin 6 => Cobalt-dihydro-precorrin 6. Cobalt-precorrin 6 + NADH + H+ <=> Cobalt-dihydro-precorrin 6 + NAD+ (R05812, EC 1.3.1.106). Catalysed by precorrin-6A/cobalt-precorrin-6A reductase: cobK (MOTHA_c11440), MOTHA_c12880.
10) Cobalt-dihydro-precorrin 6 => Cobalt-precorrin 7. Cobalt-dihydro-precorrin 6 + S-Adenosyl-L-methionine <=> Cobalt-precorrin 7 + S-Adenosyl-L-homocysteine + CO2 (R07774, EC 2.1.1.196). Catalysed by cobalt-precorrin-6B (C15)-methyltransferase: cbiT (MOTHA_c11390).
11) Cobalt-precorrin 7 => Cobalt-precorrin 8. Cobalt-precorrin 7 + S-Adenosyl-L-methionine <=> Cobalt-precorrin 8 + S-Adenosyl-L-homocysteine (R07775, EC 2.1.1.289). Catalysed by cobalt-precorrin-7 (C5)-methyltransferase: cbiE (MOTHA_c11380).
12) Cobalt-precorrin 8 <=> Cobyrinate (R05814, EC 5.4.99.60). Catalysed by precorrin-8X/cobalt-precorrin-8 methylmutase: cobH (MOTHA_c11460).
13) Cobyrinate => Cob(II)yrinate a,c diamide. Cobyrinate + 2 L-Glutamine + 2 ATP + 2 H2O <=> Cob(II)yrinate a,c diamide + 2 L-Glutamate + 2 ADP + 2 Orthophosphate (R05815, EC 6.3.5.11). Catalysed by cobyrinic acid a,c-diamide synthase: cobB2 (MOTHA_c11490), cobB3 (MOTHA_c17170).

Cobalamin biosynthesis, cobyrinate a,c-diamide => cobalamin (module M00122, partly present):
1) Cob(II)yrinate a,c diamide => Adenosyl cobyrinate a,c diamide. 2 ATP + 2 Cob(II)yrinate a,c diamide + [Reduced NADPH---hemoprotein reductase] <=> 2 Triphosphate + 2 Adenosyl cobyrinate a,c diamide + [Oxidized NADPH---hemoprotein reductase] (R12184, EC 2.5.1.17). Catalysed by cob(I)alamin adenosyltransferase: cobO (MOTHA_c14230).
2) Adenosyl cobyrinate a,c diamide => Adenosyl cobyrinate hexaamide. Adenosyl cobyrinate a,c diamide + 4 L-Glutamine + 4 ATP + 4 H2O <=> Adenosyl cobyrinate hexaamide + 4 L-Glutamate + 4 Orthophosphate + 4 ADP (R05225, EC 6.3.5.10). Catalysed by adenosylcobyric acid synthase: cobQ2 (MOTHA_c11470).
3) Adenosyl cobyrinate hexaamide => Adenosyl cobinamide. ATP + Adenosyl cobyrinate hexaamide + (R)-1-Aminopropan-2-ol <=> ADP + Orthophosphate + Adenosyl cobinamide (R07302, EC 6.3.1.10). Catalysed by adenosylcobinamide-phosphate synthase: cbiB (MOTHA_c11480).
4) Adenosyl cobinamide => Adenosyl cobinamide phosphate. Adenosyl cobinamide + ATP <=> Adenosyl cobinamide phosphate + ADP (R05221, EC 2.7.1.156). Catalysed by adenosylcobinamide kinase / adenosylcobinamide-phosphate guanylyltransferase: cobU (MOTHA_c11360). Alternatively: Adenosyl cobinamide + GTP <=> Adenosyl cobinamide phosphate + GDP (R06558, EC 2.7.1.156). Catalysed by adenosylcobinamide kinase / adenosylcobinamide-phosphate guanylyltransferase: cobU.
* Alternative to steps 3-4: Adenosyl cobyrinate hexaamide => Adenosyl cobinamide phosphate. Adenosyl cobyrinate hexaamide + D-1-Aminopropan-2-ol O-phosphate + ATP <=> Adenosyl cobinamide phosphate + ADP + Orthophosphate (R06529, EC 6.3.1.10). Catalysed by adenosylcobinamide-phosphate synthase: cbiB.
5) Adenosyl cobinamide phosphate => Adenosine-GDP-cobinamide. Adenosyl cobinamide phosphate + GTP <=> Adenosine-GDP-cobinamide + Diphosphate (R05222, EC 2.7.7.62). Catalysed by adenosylcobinamide kinase / adenosylcobinamide-phosphate guanylyltransferase: cobU.
6) New starting compound: Dimethylbenzimidazole => N1-(5-Phospho-alpha-D-ribosyl)-5,6-dimethylbenzimidazole. Nicotinate D-ribonucleotide + Dimethylbenzimidazole <=> Nicotinate + N1-(5-Phospho-alpha-D-ribosyl)-5,6-dimethylbenzimidazole + H+ (R04148, EC 2.4.2.21). Catalysed by nicotinate-nucleotide--dimethylbenzimidazole phosphoribosyltransferase: cobT1 (MOTHA_c11500), cobT2 (MOTHA_c18130).
7) N1-(5-Phospho-alpha-D-ribosyl)-5,6-dimethylbenzimidazole => alpha-Ribazole. Reaction R04594. No gene is listed for this step.
8) Adenosine-GDP-cobinamide + alpha-Ribazole => Cobamide coenzyme. Cobamide coenzyme + GMP <=> Adenosine-GDP-cobinamide + alpha-Ribazole (R05223, EC 2.7.8.26). Catalysed by adenosylcobinamide-GDP ribazoletransferase: cobS (MOTHA_c11510).

Siroheme biosynthesis, glutamyl-tRNA => siroheme (module M00846, partly present):
1) L-Glutamyl-tRNA(Glu) => (S)-4-Amino-5-oxopentanoate. L-Glutamyl-tRNA(Glu) + NADPH + H+ <=> (S)-4-Amino-5-oxopentanoate + tRNA(Glu) + NADP+ (R04109, EC 1.2.1.70). Catalysed by glutamyl-tRNA reductase: hemA (MOTHA_c13170).
2) (S)-4-Amino-5-oxopentanoate => 5-Aminolevulinate. 5-Aminolevulinate <=> (S)-4-Amino-5-oxopentanoate (R02272, EC 5.4.3.8). Catalysed by glutamate-1-semialdehyde 2,1-aminomutase: hemL (MOTHA_c13110).
3) 5-Aminolevulinate => Porphobilinogen. 2 5-Aminolevulinate <=> Porphobilinogen + 2 H2O (R00036, EC 4.2.1.24). Catalysed by porphobilinogen synthase: hemB (MOTHA_c13130).
4) Porphobilinogen => Hydroxymethylbilane. 4 Porphobilinogen + H2O <=> Hydroxymethylbilane + 4 Ammonia (R00084, EC 2.5.1.61). Catalysed by hydroxymethylbilane synthase: hemC (MOTHA_c13160).
5) Hydroxymethylbilane => Uroporphyrinogen III. Hydroxymethylbilane <=> Uroporphyrinogen III + H2O (R03165, EC 4.2.1.75). Catalysed by uroporphyrinogen III methyltransferase / synthase: nasF.
6) Uroporphyrinogen III => Precorrin 2. Reaction R03194 (nasF), as in step 1 of module M00924.
7) Precorrin 2 => Sirohydrochlorin. Reaction R03947 (cysG), as in step 2 of module M00924.
8) Sirohydrochlorin => Siroheme. Reaction R02864. No gene is listed for this step.

Cobalamin biosynthesis, aerobic, uroporphyrinogen III => precorrin 2 => cobyrinate a,c-diamide (module M00925, partly present):
1) Uroporphyrinogen III => Precorrin 2. Reaction R03194 (nasF), as in step 1 of module M00924.
2) Precorrin 2 => Precorrin 3A. S-Adenosyl-L-methionine + Precorrin 2 <=> S-Adenosyl-L-homocysteine + Precorrin 3A + H+ (R03948, EC 2.1.1.130). Catalysed by precorrin-2/cobalt-factor-2 C20-methyltransferase: cbiL.
3) Precorrin 3A => Precorrin 3B. Reaction R05217. No gene is listed for this step.
4) Precorrin 3B => Precorrin 4. S-Adenosyl-L-methionine + Precorrin 3B <=> S-Adenosyl-L-homocysteine + Precorrin 4 (R05180, EC 2.1.1.131). Catalysed by precorrin-3B C17-methyltransferase / cobalt-factor III methyltransferase: cbiH.
5) Precorrin 4 => Precorrin 5. S-Adenosyl-L-methionine + Precorrin 4 <=> S-Adenosyl-L-homocysteine + Precorrin 5 (R05181, EC 2.1.1.133). Catalysed by precorrin-4/cobalt-precorrin-4 C11-methyltransferase: cbiF.
6) Precorrin 5 => Precorrin 6X. Reaction R05219. No gene is listed for this step.
7) Precorrin 6X => Precorrin 6Y. Precorrin 6Y + NADP+ <=> Precorrin 6X + NADPH + H+ (R05150, EC 1.3.1.54). Catalysed by precorrin-6A/cobalt-precorrin-6A reductase: cobK, MOTHA_c12880.
8) Precorrin 6Y => Precorrin 8X. Reaction R05149. No gene is listed for this step.
9) Precorrin 8X <=> Hydrogenobyrinate (R05177, EC 5.4.99.61). Catalysed by precorrin-8X/cobalt-precorrin-8 methylmutase: cobH.
10) Hydrogenobyrinate => Hydrogenobyrinate a,c diamide. Hydrogenobyrinate + 2 L-Glutamine + 2 ATP + 2 H2O <=> Hydrogenobyrinate a,c diamide + 2 Orthophosphate + 2 L-Glutamate + 2 ADP (R05224, EC 6.3.5.9). Catalysed by cobyrinic acid a,c-diamide synthase: cobB2, cobB3.
11) Hydrogenobyrinate a,c diamide => Cob(II)yrinate a,c diamide. Reaction R05227. No gene is listed for this step.

Further reactions:
* Uroporphyrinogen III => Coproporphyrinogen III. Uroporphyrinogen III <=> Coproporphyrinogen III + 4 CO2 (R03197, EC 4.1.1.37). Catalysed by uroporphyrinogen decarboxylase: hemE5 (MOTHA_c22390).
* Cob(I)yrinate a,c diamide => Adenosyl cobyrinate a,c diamide. Cob(I)yrinate a,c diamide + ATP <=> Adenosyl cobyrinate a,c diamide + Triphosphate (R05220, EC 2.5.1.17). Catalysed by cob(I)alamin adenosyltransferase: cobO.
* Uroporphyrinogen I => Coproporphyrinogen I. Uroporphyrinogen I <=> Coproporphyrinogen I + 4 CO2 (R04972, EC 4.1.1.37). Catalysed by uroporphyrinogen decarboxylase: hemE5.
* Fe2+ => Fe3+. Oxygen + 4 Fe2+ + 4 H+ <=> 4 Fe3+ + 2 H2O (R00078, EC 1.16.3.1). Catalysed by bacterioferritin: bfr (MOTHA_c00660).
* Cob(I)alamin => Cobamide coenzyme. ATP + Cob(I)alamin <=> Triphosphate + Cobamide coenzyme (R01492, EC 2.5.1.17). Catalysed by cob(I)alamin adenosyltransferase: cobO.
* L-Threonine => L-Threonine O-3-phosphate. L-Threonine + ATP <=> L-Threonine O-3-phosphate + ADP (R06531, EC 2.7.1.177). Catalysed by L-threonine kinase: pduX (MOTHA_c11520).
* L-Threonine O-3-phosphate => D-1-Aminopropan-2-ol O-phosphate. L-Threonine O-3-phosphate <=> D-1-Aminopropan-2-ol O-phosphate + CO2 (R06530, EC 4.1.1.81). Catalysed by threonine-phosphate decarboxylase: cobD (MOTHA_c11530).
* Cobinamide => Adenosyl cobinamide. ATP + Cobinamide <=> Triphosphate + Adenosyl cobinamide (R07268, EC 2.5.1.17). Catalysed by cob(I)alamin adenosyltransferase: cobO.
* Aminoimidazole ribotide => 5-Hydroxybenzimidazole. Aminoimidazole ribotide + S-Adenosyl-L-methionine + Reduced acceptor <=> 5-Hydroxybenzimidazole + 5'-Deoxyadenosine + L-Methionine + Formate + Ammonia + Orthophosphate + Acceptor (R11919, EC 4.1.99.23). Catalysed by 5-hydroxybenzimidazole synthase: thiC2 (MOTHA_c18140), thiC3 (MOTHA_c18150).
* 5-Hydroxybenzimidazole => 5-Methoxybenzimidazole. S-Adenosyl-L-methionine + 5-Hydroxybenzimidazole <=> S-Adenosyl-L-homocysteine + 5-Methoxybenzimidazole (R12854, EC 2.1.1.405). Catalysed by 5-hydroxybenzimidazole ribotide O-methyltransferase: tcmN (MOTHA_c18120).

Compounds on the reference map, across all species:
L-Glutamate; Heme; Glycine; L-Threonine; Cobamide coenzyme; 5-Aminolevulinate; Bilirubin; Biliverdin; Cytochrome c; Cob(II)alamin; Siroheme; Cob(I)alamin; Porphobilinogen; Aquacob(III)alamin; Hydroxymethylbilane; Uroporphyrinogen III; Protoporphyrinogen IX; Hemoglobin; Chlorophyllide; Protoporphyrin; Precorrin 2; Uroporphyrin III; 4,5-Dioxopentanoate; Cyanocobalamin; Protochlorophyllide; L-Glutamyl-tRNA(Glu); Transferrin[Fe(II)]2; Dimethylbenzimidazole; Transferrin[Fe(III)]2; (R)-1-Aminopropan-2-ol; Coproporphyrinogen III; Aminoimidazole ribotide; Magnesium protoporphyrin; (S)-4-Amino-5-oxopentanoate; D-1-Aminopropan-2-ol O-phosphate; Magnesium protoporphyrin monomethyl ester; N1-(5-Phospho-alpha-D-ribosyl)-5,6-dimethylbenzimidazole; Chlorophyll a; Chlorophyll b; Uroporphyrinogen I; Uroporphyrin I; Coproporphyrinogen I; Coproporphyrin I; Coproporphyrin III; Precorrin 3A; Cobyrinate; Cobinamide; alpha-Ribazole; Coenzyme F430; Sirohydrochlorin; Apoferritin; Apotransferrin; Oxyhemoglobin; Myoglobin; Cytochrome a; Catalase; Peroxidase; (3Z)-Phycocyanobilin; Bilirubin beta-diglucuronide; L-Urobilinogen; I-Urobilinogen; D-Urobilinogen; L-Urobilin; Urobilin; D-Urobilin; Pheophytin a; Bacteriopheophytin; (3Z)-Phycoerythrobilin; (3Z)-Phytochromobilin; Precorrin 6Y; Precorrin 6X; Hydrogenobyrinate; Precorrin 3B; Precorrin 4; Precorrin 8X; Precorrin 5; Hydrogenobyrinate a,c diamide; Cob(II)yrinate a,c diamide; Cob(I)yrinate a,c diamide; Adenosyl cobyrinate a,c diamide; Adenosyl cobyrinate hexaamide; Adenosyl cobinamide; Adenosyl cobinamide phosphate; Adenosine-GDP-cobinamide; Bacteriochlorophyll a; Bacteriochlorophyll b; Cobalt-sirohydrochlorin; Cobalt-precorrin 4; Cobalt-precorrin 6; Cobalt-dihydro-precorrin 6; Cobalt-precorrin 8; 15,16-Dihydrobiliverdin; 13(1)-Hydroxy-magnesium-protoporphyrin IX 13-monomethyl ester; 13(1)-Oxo-magnesium-protoporphyrin IX 13-monomethyl ester; Divinylprotochlorophyllide; Divinyl chlorophyllide a; Divinylchlorophyll a; Zn-Bacteriochlorophyll a; L-Threonine O-3-phosphate; Fe2+; Fe3+; Heme A; Heme O; Cobalt-precorrin 5A; Cobalt-precorrin 5B; Cobalt-precorrin 7; 7(1)-Hydroxychlorophyllide a; Chlorophyllide b; Cobalt-factor III; Pheophorbide a; Red chlorophyll catabolite; Pyropheophorbide a; Primary fluorescent chlorophyll catabolite; 7(1)-Hydroxychlorophyll a; 3-Vinylbacteriochlorophyllide a; 3-Hydroxyethylbacteriochlorophyllide a; 3-Hydroxyethylchlorophyllide a; Bacteriochlorophyllide a; Bacteriochlorophyllide b; 8-Ethyl-12-methyl-3-vinylbacteriochlorophyllide d; Bacteriochlorophyllide d; Bacteriochlorophyllide c; Bacteriochlorophyll d; Bacteriochlorophyll c; Ferritin; 5-Oxo-delta-bilirubin; Geranylgeranyl bacteriochlorophyllide a; Fe-coproporphyrin III; 8,12-Diethyl-3-vinylbacteriochlorophyllide d; 12-Ethyl-8-propyl-3-vinylbacteriochlorophyllide d; 12-Ethyl-8-isobutyl-3-vinylbacteriochlorophyllide d; 8-Ethyl-12-methylbacteriochlorophyllide d; 8,12-Diethylbacteriochlorophyllide d; 12-Ethyl-8-propylbacteriochlorophyllide d; 12-Ethyl-8-isobutylbacteriochlorophyllide d; Geranylgeranyl bacteriochlorophyllide b; Nickel-sirohydrochlorin; Nickel-sirohydrochlorin a,c-diamide; 15,17(3)-Seco-F430-17(3)-acid; Bacteriochlorophyllide e; Biliverdin-IX-delta; Biliverdin-IX-beta; 5-Hydroxybenzimidazole; 12,18-Didecarboxysiroheme; Dihydro-heme d1; Heme d1; 5-Methoxybenzimidazole; 5-Methoxy-6-methylbenzimidazole

Modules complete in this genome:
* Heme biosynthesis, archaea, siroheme => heme (M00847)

Related pathways:
* Purine metabolism; Alanine, aspartate and glutamate metabolism; Glycine, serine and threonine metabolism; Riboflavin metabolism
